Chromatin organisation > nucleosome remodeling > ETL1 chromatin remodeling complex
Arabidopsis thaliana, MapMan bin assignment (MapMan store resource 532)

Identifier: 12.4.6
Parent bin: Chromatin organisation > nucleosome remodeling
Child terms with annotated genes: Chromatin organisation > nucleosome remodeling > ETL1 chromatin remodeling complex > ATPase component Etl1 (1)

Chromatin organisation > nucleosome remodeling > ETL1 chromatin remodeling complex > ATPase component Etl1 (1):
ETL1
